A KEGG organism pathway
Organism: Allorhizobium ampelinum (Prokaryotes > Bacteria > Alphaproteobacteria > Allorhizobium)
Genes are placed on KEGG's reference pathway by orthology. The organism may not use every step.

Reactions:
- L-Selenocysteine => L-Alanine + Hydrogen selenide. L-Selenocysteine + Reduced acceptor <=> Hydrogen selenide + L-Alanine + Acceptor (R03599, EC 4.4.1.16). Catalysed by cysteine desulfurase / selenocysteine lyase: Avi_2440.
- L-Seryl-tRNA(Sec) + Selenophosphoric acid => L-Selenocysteinyl-tRNA(Sec). L-Seryl-tRNA(Sec) + Selenophosphoric acid <=> L-Selenocysteinyl-tRNA(Sec) + Orthophosphate (R08219, EC 2.9.1.1). Catalysed by L-seryl-tRNA(Ser) seleniumtransferase: selA (Avi_5094).
- Selenate => Adenylyl selenate. ATP + Selenate <=> Diphosphate + Adenylyl selenate (R04929, EC 2.7.7.4). Catalysed by bifunctional enzyme CysN/CysC: cysN (Avi_9629); sulfate adenylyltransferase subunit 1: cysN (Avi_1122); sulfate adenylyltransferase subunit 2: cysD (Avi_1120), Avi_9630.
- L-Selenocystathionine => Selenohomocysteine. L-Selenocystathionine + H2O <=> Selenohomocysteine + Ammonia + Pyruvate (R04941, EC 4.4.1.13). Catalysed by cysteine-S-conjugate beta-lyase: metC (Avi_2549).
- Selenohomocysteine => L-Selenomethionine. Selenohomocysteine + 5-Methyltetrahydropteroyltri-L-glutamate <=> L-Selenomethionine + Tetrahydropteroyltri-L-glutamate (R09365, EC 2.1.1.13). Catalysed by 5-methyltetrahydrofolate--homocysteine methyltransferase: metH (Avi_2966).
- L-Selenomethionine => Selenomethionyl-tRNA(Met). ATP + L-Selenomethionine + tRNA(Met) <=> AMP + Diphosphate + Selenomethionyl-tRNA(Met) (R04773, EC 6.1.1.10). Catalysed by methionyl-tRNA synthetase: metS (Avi_2158).
- Selenite => Hydrogen selenide. Hydrogen selenide + 3 NADP+ + 3 H2O <=> Selenite + 3 NADPH + 5 H+ (R03596, EC 1.8.1.9). Catalysed by thioredoxin reductase (NADPH): trxB (Avi_3139).
- Methylselenic acid => Methaneselenol. 2 NADPH + 2 H+ + Methylselenic acid <=> 2 NADP+ + 2 H2O + Methaneselenol (R09372, EC 1.8.1.9). Catalysed by thioredoxin reductase (NADPH): trxB.

This pathway is Selenocompound metabolism - Allorhizobium ampelinum.
KEGG pathway avi00450
Class: Metabolism > Metabolism of other amino acids
